# Cellular respiration > oxidative phosphorylation > NADH dehydrogenase complex > non-core modules > alpha subcomplex > component NDUFA13

Organism: Coffea canephora
Source: MapMan bin assignment (PLAZA 5.0)

Genes assigned to this bin (2):
- Cc05_g03600
- Cc00_g09360

Identifier: 2.4.1.4.1.10
Parent bin: Cellular respiration > oxidative phosphorylation > NADH dehydrogenase complex > non-core modules > alpha subcomplex
